Protein homeostasis > ubiquitin-proteasome system > membrane-associated protein degradation > lipid droplet-associated protein degradation (LDAD)
Gossypium hirsutum, MapMan bin assignment (PLAZA 5.0)

Identifier: 19.2.4.4
Parent bin: Protein homeostasis > ubiquitin-proteasome system > membrane-associated protein degradation
Child terms with annotated genes: Protein homeostasis > ubiquitin-proteasome system > membrane-associated protein degradation > lipid droplet-associated protein degradation (LDAD) > substrate-to-CDC48 bridging factor (PUX10) (4)

Protein homeostasis > ubiquitin-proteasome system > membrane-associated protein degradation > lipid droplet-associated protein degradation (LDAD) > substrate-to-CDC48 bridging factor (PUX10) (4):
- Gohir.A02G097400
- Gohir.A12G239000
- Gohir.D03G086400
- Gohir.D12G240200
